Calcium signaling pathway - Platalea leucorodia (Eurasian spoonbill)
KEGG pathway plec04020
Organism: Platalea leucorodia (Eurasian spoonbill) (Eukaryotes > Animals > Birds > Pelecaniformes)
Projected from a reference pathway through KEGG orthologs, so not all of it need apply to this organism.
Only part of this genome's gene assignments is listed here.
Class: Environmental Information Processing > Signal transduction

## Interactions and regulation (reference wiring, genes placed by orthology)
Key: -> activation, -| inhibition, => induced expression, =| repressed expression, --- binding, -+- dissociation, ..> indirect effect, -/- lost interaction, ... state change.
HTR5A group (HTR5A, HTR6, ADORA2A, LOC309591804) -> GNAS/GNAL
ATP2B1 group (ATP2B1, ATP2B2, ATP2B4, ATP2B3) is linked to Calcium cation (relation type not given)
Calcium cation is linked to MCU (relation type not given)
The complex of VDAC1 group (VDAC1, VDAC2, LOC309601900, LOC309602847) + SLC25A6 group (SLC25A6, SLC25A31, SLC25A4, SLC25A5) is linked to Calcium cation (relation type not given)
TNNC2 is linked to Calcium cation (relation type not given)
CACNA1C/CACNA1D/CACNA1S is linked to Calcium cation (relation type not given)
CACNA1C/CACNA1D/CACNA1S -> RYR1/RYR2/RYR3
RYR1/RYR2/RYR3 is linked to Calcium cation (relation type not given)
CACNA1B is linked to Calcium cation (relation type not given)
CHRFAM7A group (CHRFAM7A, GRIN2A, GRIN2C, P2RX3, LOC309602238) is linked to Calcium cation (relation type not given)
ATP2A2/ATP2A3/LOC309604171 is linked to Calcium cation (relation type not given)
PHKG1 group (PHKG1, PHKB, PHKA1, PHKA2) --- CALM2 group (CALM2, CALM1, CALML4, LOC309589203)
CALM2 group is linked to Calcium cation (relation type not given)
CALM2 group -> PDE1A/PDE1C/PDE1B
CALM2 group --- NOS1/NOS2
PPP3CB group (PPP3CB, PPP3CA, PPP3R1, LOC309601825, LOC309602276) --- CALM2 group
PPP3CB group -> NFATC1 (dephosphorylation)
CAMK1D group (CAMK1D, CAMK1G, CAMK2G, CAMK2D, CAMK2A, LOC309601635, LOC309603040) --- CALM2 group
PDGFA group (PDGFA, FGF1, FGF8, FGF6, FGF20, FGF5, FGF4, FGF3, FGF7, FGF18, FGF9, FGF22, FGF10, FGF23, VEGFC, VEGFD, NGF, HGF, LOC309601542, LOC309601912, LOC309602216) -> EGFR group (EGFR, ERBB3, ERBB4, PDGFRA, PDGFRB, FGFR2, FGFR3, FGFR4, FLT4, KDR, NTRK1, NTRK2, NTRK3, MET, RET, LOC309601524, LOC309602871, LOC309601796)
EGFR group -> PLCG1/LOC309597045
PLCG1/LOC309597045 is linked to ITPR1/ITPR2 via D-myo-Inositol 1,4,5-trisphosphate
PLCG1/LOC309597045 is linked to PRKCB/LOC309603889 via Diacylglycerol
ITPR1/ITPR2 is linked to Calcium cation (relation type not given)
PRKCB/LOC309603889 is linked to Calcium cation (relation type not given)
PLCB1/PLCB4/PLCB2 is linked to ITPR1/ITPR2 via D-myo-Inositol 1,4,5-trisphosphate
PLCB1/PLCB4/PLCB2 is linked to PRKCB/LOC309603889 via Diacylglycerol
SPHK1 is linked to Sphingosine 1-phosphate (relation type not given)
1-Phosphatidyl-1D-myo-inositol 3,5-bisphosphate is linked to TPCN1 and MCOLN1/MCOLN2 (relation type not given)
MCOLN1/MCOLN2 is linked to Calcium cation (relation type not given)
TPCN1 is linked to Calcium cation (relation type not given)
ITPKB/ITPKA is linked to Calcium cation (relation type not given)

## Genes
PHKG1 (309598142): phosphorylase kinase gamma subunit [K00871; EC 2.7.11.19]
ITPKB (309588413): 1D-myo-inositol-triphosphate 3-kinase [K00911; EC 2.7.1.127]
ITPKA (309593603): 1D-myo-inositol-triphosphate 3-kinase [K00911; EC 2.7.1.127]
PLCG1 (309596964): phosphatidylinositol phospholipase C, gamma-1 [K01116; EC 3.1.4.11]
LOC309597045 (309597045): phosphatidylinositol phospholipase C, gamma-1 [K01116; EC 3.1.4.11]
CALM2 (309587772): calmodulin [K02183]
LOC309589203 (309589203): calmodulin [K02183]
CALM1 (309593755): calmodulin [K02183]
CALML4 (309595298): calmodulin [K02183]
NGF (309599038): nerve growth factor, beta [K02582]
NTRK1 (309600408): neurotrophic tyrosine kinase receptor type 1 [K03176; EC 2.7.10.1]
BDKRB2 (309593201): bradykinin receptor B2 [K03916]
ADRA1B (309596385): adrenergic receptor alpha-1B [K04136]
ADRA1D (309592765): adrenergic receptor alpha-1D [K04137]
HRH1 (309595140): histamine receptor H1 [K04149]
HTR5A (309588098): 5-hydroxytryptamine receptor 5 [K04161]
LOC309591804 (309591804): 5-hydroxytryptamine receptor 5 [K04161]
HTR6 (309598282): 5-hydroxytryptamine receptor 6 [K04162]
AGTR1 (309594226): angiotensin II receptor type 1 [K04166]
NTSR1 (309596838): neurotensin receptor 1 [K04211]
AVPR1B (309599185): arginine vasopressin receptor 1B [K04227]
OXTR (309594815): oxytocin receptor [K04229]
LHCGR (309587675): lutropin-choriogonadotropic hormone receptor [K04248]
PTGFR (309591755): prostaglandin F receptor [K04262]
TBXA2R (309599747): thromboxane A2 receptor [K04264]
ADORA2A (309596448): adenosine receptor A2a [K04266]
PTAFR (309598793): platelet-activating factor receptor [K04279]
TRHR (309592440): thyrotropin-releasing hormone receptor [K04282]
LOC309596915 (309596915): thyrotropin-releasing hormone receptor [K04282]
PRKACB (309590467): protein kinase A [K04345; EC 2.7.11.11]
PPP3CB (309589997): serine/threonine-protein phosphatase 2B catalytic subunit [K04348; EC 3.1.3.16]
PPP3CA (309592348): serine/threonine-protein phosphatase 2B catalytic subunit [K04348; EC 3.1.3.16]
LOC309601825 (309601825): serine/threonine-protein phosphatase 2B catalytic subunit [K04348; EC 3.1.3.16]
LOC309602276 (309602276): serine/threonine-protein phosphatase 2B catalytic subunit [K04348; EC 3.1.3.16]
FGF8 (309588577): fibroblast growth factor [K04358]
FGF6 (309588628): fibroblast growth factor [K04358]
FGF20 (309592328): fibroblast growth factor [K04358]
FGF5 (309592695): fibroblast growth factor [K04358]
FGF4 (309592794): fibroblast growth factor [K04358]
FGF3 (309592933): fibroblast growth factor [K04358]
FGF7 (309595016): fibroblast growth factor [K04358]
FGF18 (309596141): fibroblast growth factor [K04358]
FGF9 (309599448): fibroblast growth factor [K04358]
FGF22 (309599566): fibroblast growth factor [K04358]
LOC309601542 (309601542): fibroblast growth factor [K04358]
LOC309601912 (309601912): fibroblast growth factor [K04358]
FGF10 (309602129): fibroblast growth factor [K04358]
LOC309602216 (309602216): fibroblast growth factor [K04358]
PDGFA (309590876): platelet-derived growth factor subunit A [K04359]
LOC309601796 (309601796): neurotrophic tyrosine kinase receptor type 2 [K04360; EC 2.7.10.1]
NTRK2 (309602236): neurotrophic tyrosine kinase receptor type 2 [K04360; EC 2.7.10.1]
EGFR (309586624): epidermal growth factor receptor [K04361; EC 2.7.10.1]
LOC309601524 (309601524): fibroblast growth factor receptor 1 [K04362; EC 2.7.10.1]
LOC309602871 (309602871): fibroblast growth factor receptor 1 [K04362; EC 2.7.10.1]
PDGFRA (309592282): platelet-derived growth factor receptor alpha [K04363; EC 2.7.10.1]
NFATC1 (309592057): nuclear factor of activated T-cells, cytoplasmic 1 [K04446]
CAMK2G (309588643): calcium/calmodulin-dependent protein kinase (CaM kinase) II [K04515; EC 2.7.11.17]
CAMK2D (309592466): calcium/calmodulin-dependent protein kinase (CaM kinase) II [K04515; EC 2.7.11.17]
CAMK2A (309596018): calcium/calmodulin-dependent protein kinase (CaM kinase) II [K04515; EC 2.7.11.17]
LOC309601635 (309601635): calcium/calmodulin-dependent protein kinase (CaM kinase) II [K04515; EC 2.7.11.17]
LOC309603040 (309603040): calcium/calmodulin-dependent protein kinase (CaM kinase) II [K04515; EC 2.7.11.17]
GRM5 (309604439): metabotropic glutamate receptor 5 [K04604]
GNAS (309596827): guanine nucleotide-binding protein G(s) subunit alpha [K04632]
GNAL (309598149): guanine nucleotide-binding protein G(olf) subunit alpha [K04633]
SPHK1 (309597534): sphingosine kinase [K04718; EC 2.7.1.91]
CHRFAM7A (309595133): nicotinic acetylcholine receptor alpha-7 [K04809]
LOC309602238 (309602238): nicotinic acetylcholine receptor alpha-7 [K04809]
CACNA1B (309597579): voltage-dependent calcium channel N type alpha-1B [K04849]
CACNA1C (309589318): voltage-dependent calcium channel L type alpha-1C [K04850]
CACNA1D (309594920): voltage-dependent calcium channel L type alpha-1D [K04851]
CACNA1S (309598973): voltage-dependent calcium channel L type alpha-1S [K04857]
ITPR1 (309594964): inositol 1,4,5-triphosphate receptor type 1 [K04958]
ITPR2 (309590038): inositol 1,4,5-triphosphate receptor type 2 [K04959]
RYR1 (309600862): ryanodine receptor 1 [K04961]
RYR2 (309587342): ryanodine receptor 2 [K04962]
RYR3 (309593702): ryanodine receptor 3 [K04963]
MCOLN1 (309601220): mucolipin 1 [K04992]
MCOLN2 (309591775): mucolipin 2 [K04993]
ERBB3 (309600167): receptor tyrosine-protein kinase erbB-3 [K05084; EC 2.7.10.1]
ERBB4 (309590961): receptor tyrosine-protein kinase erbB-4 [K05085; EC 2.7.10.1]
PDGFRB (309596017): platelet-derived growth factor receptor beta [K05089; EC 2.7.10.1]
FGFR2 (309589912): fibroblast growth factor receptor 2 [K05093; EC 2.7.10.1]
FGFR3 (309592666): fibroblast growth factor receptor 3 [K05094; EC 2.7.10.1]
FGFR4 (309596370): fibroblast growth factor receptor 4 [K05095; EC 2.7.10.1]
FLT4 (309596015): FMS-like tyrosine kinase 4 [K05097; EC 2.7.10.1]
KDR (309592106): kinase insert domain protein receptor [K05098; EC 2.7.10.1]
MET (309588974): proto-oncogene tyrosine-protein kinase Met [K05099; EC 2.7.10.1]
NTRK3 (309595146): neurotrophic tyrosine kinase, receptor type 3 [K05101; EC 2.7.10.1]
RET (309588585): proto-oncogene tyrosine-protein kinase Ret [K05126; EC 2.7.10.1]
GRIN2A (309591177): glutamate receptor ionotropic, NMDA 2A [K05209]
GRIN2C (309597266): glutamate receptor ionotropic, NMDA 2C [K05211]
P2RX3 (309593236): P2X purinoceptor 3 [K05217]
VEGFC (309592291): vascular endothelial growth factor C/D [K05449]
VEGFD (309603282): vascular endothelial growth factor C/D [K05449]
HGF (309588796): hepatocyte growth factor [K05460]
ATP2B1 (309589139): P-type Ca2+ transporter type 2B [K05850; EC 7.2.2.10]
ATP2B2 (309595341): P-type Ca2+ transporter type 2B [K05850; EC 7.2.2.10]
ATP2B4 (309598946): P-type Ca2+ transporter type 2B [K05850; EC 7.2.2.10]
ATP2B3 (309601371): P-type Ca2+ transporter type 2B [K05850; EC 7.2.2.10]
ATP2A2 (309596779): P-type Ca2+ transporter type 2A [K05853; EC 7.2.2.10]
ATP2A3 (309598173): P-type Ca2+ transporter type 2A [K05853; EC 7.2.2.10]
LOC309604171 (309604171): P-type Ca2+ transporter type 2A [K05853; EC 7.2.2.10]
PLCB1 (309587557): phosphatidylinositol phospholipase C, beta [K05858; EC 3.1.4.11]
PLCB4 (309587726): phosphatidylinositol phospholipase C, beta [K05858; EC 3.1.4.11]
PLCB2 (309592948): phosphatidylinositol phospholipase C, beta [K05858; EC 3.1.4.11]
VDAC1 (309596395): voltage-dependent anion channel protein 1 [K05862]
SLC25A6 (309587006): solute carrier family 25 (mitochondrial adenine nucleotide translocator), member 4/5/6/31 [K05863]
SLC25A31 (309592161): solute carrier family 25 (mitochondrial adenine nucleotide translocator), member 4/5/6/31 [K05863]
SLC25A4 (309592706): solute carrier family 25 (mitochondrial adenine nucleotide translocator), member 4/5/6/31 [K05863]
SLC25A5 (309595911): solute carrier family 25 (mitochondrial adenine nucleotide translocator), member 4/5/6/31 [K05863]
PPP3R1 (309588526): serine/threonine-protein phosphatase 2B regulatory subunit [K06268]
PHKB (309594605): phosphorylase kinase alpha/beta subunit [K07190]
PHKA1 (309595975): phosphorylase kinase alpha/beta subunit [K07190]
PHKA2 (309603426): phosphorylase kinase alpha/beta subunit [K07190]
CAMK1D (309590100): calcium/calmodulin-dependent protein kinase I [K08794; EC 2.7.11.17]
CAMK1G (309598949): calcium/calmodulin-dependent protein kinase I [K08794; EC 2.7.11.17]
TNNC2 (309596970): troponin C, skeletal muscle [K12042]
NOS1 (309596749): nitric-oxide synthase, brain [K13240; EC 1.14.13.39]
NOS2 (309598065): nitric-oxide synthase, inducible [K13241; EC 1.14.13.39]
PDE1A (309591770): calcium/calmodulin-dependent 3',5'-cyclic nucleotide phosphodiesterase [K13755; EC 3.1.4.17]
PDE1C (309594709): calcium/calmodulin-dependent 3',5'-cyclic nucleotide phosphodiesterase [K13755; EC 3.1.4.17]
PDE1B (309600226): calcium/calmodulin-dependent 3',5'-cyclic nucleotide phosphodiesterase [K13755; EC 3.1.4.17]
VDAC2 (309590058): voltage-dependent anion channel protein 2 [K15040]
LOC309601900 (309601900): voltage-dependent anion channel protein 3 [K15041]
LOC309602847 (309602847): voltage-dependent anion channel protein 3 [K15041]
STIM1 (309586950): stromal interaction molecule 1 [K16059]
TPCN1 (309596592): two pore calcium channel protein 1 [K16896]
STIM2 (309592111): stromal interaction molecule 2 [K18196]
FGF1 (309596166): fibroblast growth factor 1 [K18496]
PRKCB (309590903): classical protein kinase C beta type [K19662; EC 2.7.11.13]
LOC309603889 (309603889): classical protein kinase C gamma type [K19663; EC 2.7.11.13]
MCU (309589561): calcium uniporter protein, mitochondrial [K20858]
FGF23 (309589127): fibroblast growth factor 23 [K22428]
TRDN (309588234): triadin [K23449]
